Methylglyoxal degradation in endosymbiont of Ridgeia piscesae

Class: Secondary metabolite metabolism. Proteins placed by automatic annotation (unreviewed entries).

Sub-pathway: (R)-lactate from methylglyoxal
Step 2 of 2: hydroxyacylglutathione hydrolase (EC 3.1.2.6). Genes: gloB (Ga0074115_1489, A0A0T5Z0U1)
  an S-(2-hydroxyacyl)glutathione + H2O = a 2-hydroxy carboxylate + glutathione + H(+) [RHEA:21864]
